Organism: Flavobacterium sediminis. Proteins placed by automatic annotation (unreviewed entries).

Sub-pathway: UDP from UMP (UMPK route)
Step 1 of 1: UMP kinase (EC 2.7.4.22). Genes: pyrH (DI487_08005, A0A2U8QUC9)
  UMP + ATP = UDP + ADP [RHEA:24400]

Sub-pathway: CTP from UDP
Step 2 of 2: CTP synthase (glutamine hydrolyzing) (EC 6.3.4.2). Genes: pyrG (DI487_01760, A0A2U8QRE1)
  UTP + L-glutamine + ATP + H2O = CTP + L-glutamate + ADP + phosphate + 2 H(+) [RHEA:26426]
  UTP + NH4(+) + ATP = CTP + ADP + phosphate + 2 H(+) [RHEA:16597]
  L-glutamine + H2O = L-glutamate + NH4(+) [RHEA:15889]

Pathway: CTP biosynthesis via de novo pathway (pyrimidine metabolism) in Flavobacterium sediminis.
